L-tryptophan biosynthesis in Leptotrichia trevisanii

Class: Amino-acid biosynthesis. Proteins placed by automatic annotation (unreviewed entries).

Sub-pathway: L-tryptophan from chorismate
Step 5 of 5: tryptophan synthase (EC 4.2.1.20). Genes: trpB (JMUB3870_1161, A0A510K5G4)
  (1S,2R)-1-C-(indol-3-yl)glycerol 3-phosphate + L-serine = D-glyceraldehyde 3-phosphate + L-tryptophan + H2O [RHEA:10532]
